Bacteriochlorophyll biosynthesis (light-independent) in Allochromatium vinosum DSM 180

Class: Porphyrin-containing compound metabolism. Proteins placed by automatic annotation (unreviewed entries).

Member: ferredoxin:protochlorophyllide reductase (ATP-dependent) (EC 1.3.7.7). Genes: bchL (Alvin_2639, D3RPF8), bchB (Alvin_2641, D3RPG0), bchN (Alvin_2642, D3RPG1)
  chlorophyllide a + oxidized 2[4Fe-4S]-[ferredoxin] + 2 ADP + 2 phosphate = protochlorophyllide a + reduced 2[4Fe-4S]-[ferredoxin] + 2 ATP + 2 H2O [RHEA:28202]
